Predicted complex OPA3-SLC15A1-SMIM20-TAMM41
Organism: Homo sapiens
Complex Portal accession: CPX-24174

Components:
1. SLC15A1 (Solute carrier family 15 member 1, UniProt P46059)
2. SMIM20 (Small integral membrane protein 20, UniProt Q8N5G0)
3. TAMM41 (Phosphatidate cytidylyltransferase, mitochondrial, UniProt Q96BW9)
4. OPA3 (Optic atrophy 3 protein, UniProt Q9H6K4)

hu.MAP: huMAP3_05573.1
Evidence: machine learning method evidence used in automatic assertion (ECO:0008004)